Purine metabolism - Streptococcus pseudopneumoniae
KEGG pathway std00230
Organism: Streptococcus pseudopneumoniae (Prokaryotes > Bacteria > Bacilli > Streptococcus)
Projected from a reference pathway through KEGG orthologs, so not all of it need apply to this organism.
Class: Metabolism > Nucleotide metabolism

De novo purine biosynthesis, PRPP + glutamine => IMP (module M00048, complete in this genome)
(1) 5-Phospho-alpha-D-ribose 1-diphosphate + L-Glutamine => 5-Phosphoribosylamine. 5-Phosphoribosylamine + Diphosphate + L-Glutamate <=> L-Glutamine + 5-Phospho-alpha-D-ribose 1-diphosphate + H2O (R01072, EC 2.4.2.14). Catalysed by amidophosphoribosyltransferase: SPPN_00770.
(2) 5-Phosphoribosylamine => 5'-Phosphoribosylglycinamide. ATP + 5-Phosphoribosylamine + Glycine <=> ADP + Orthophosphate + 5'-Phosphoribosylglycinamide (R04144, EC 6.3.4.13). Catalysed by phosphoribosylamine---glycine ligase: SPPN_00800.
(3) 5'-Phosphoribosylglycinamide => 5'-Phosphoribosyl-N-formylglycinamide. 10-Formyltetrahydrofolate + 5'-Phosphoribosylglycinamide <=> Tetrahydrofolate + 5'-Phosphoribosyl-N-formylglycinamide (R04325, EC 2.1.2.2). Catalysed by phosphoribosylglycinamide formyltransferase 1: purN (SPPN_00780).
(4) 5'-Phosphoribosyl-N-formylglycinamide => 2-(Formamido)-N1-(5'-phosphoribosyl)acetamidine. ATP + 5'-Phosphoribosyl-N-formylglycinamide + L-Glutamine + H2O <=> ADP + Orthophosphate + 2-(Formamido)-N1-(5'-phosphoribosyl)acetamidine + L-Glutamate (R04463, EC 6.3.5.3). Catalysed by phosphoribosylformylglycinamidine synthase: SPPN_00765.
(5) 2-(Formamido)-N1-(5'-phosphoribosyl)acetamidine => Aminoimidazole ribotide. ATP + 2-(Formamido)-N1-(5'-phosphoribosyl)acetamidine <=> ADP + Orthophosphate + Aminoimidazole ribotide (R04208, EC 6.3.3.1). Catalysed by phosphoribosylformylglycinamidine cyclo-ligase: SPPN_00775.
(6) Aminoimidazole ribotide => 5-Carboxyamino-1-(5-phospho-D-ribosyl)imidazole. ATP + Aminoimidazole ribotide + HCO3- <=> ADP + Orthophosphate + 5-Carboxyamino-1-(5-phospho-D-ribosyl)imidazole (R07404, EC 6.3.4.18). Catalysed by 5-(carboxyamino)imidazole ribonucleotide synthase: SPPN_00815.
(7) 5-Carboxyamino-1-(5-phospho-D-ribosyl)imidazole <=> 1-(5-Phospho-D-ribosyl)-5-amino-4-imidazolecarboxylate (R07405, EC 5.4.99.18). Catalysed by 5-(carboxyamino)imidazole ribonucleotide mutase: SPPN_00810.
(8) 1-(5-Phospho-D-ribosyl)-5-amino-4-imidazolecarboxylate <=> 1-(5'-Phosphoribosyl)-5-amino-4-(N-succinocarboxamide)-imidazole. ATP + 1-(5-Phospho-D-ribosyl)-5-amino-4-imidazolecarboxylate + L-Aspartate <=> ADP + Orthophosphate + 1-(5'-Phosphoribosyl)-5-amino-4-(N-succinocarboxamide)-imidazole (R04591, EC 6.3.2.6). Catalysed by phosphoribosylaminoimidazole-succinocarboxamide synthase: SPPN_00760.
(9) 1-(5'-Phosphoribosyl)-5-amino-4-(N-succinocarboxamide)-imidazole <=> 1-(5'-Phosphoribosyl)-5-amino-4-imidazolecarboxamide. 1-(5'-Phosphoribosyl)-5-amino-4-(N-succinocarboxamide)-imidazole <=> Fumarate + 1-(5'-Phosphoribosyl)-5-amino-4-imidazolecarboxamide (R04559, EC 4.3.2.2). Catalysed by adenylosuccinate lyase: SPPN_00825.
(10) 1-(5'-Phosphoribosyl)-5-amino-4-imidazolecarboxamide => 1-(5'-Phosphoribosyl)-5-formamido-4-imidazolecarboxamide. 10-Formyltetrahydrofolate + 1-(5'-Phosphoribosyl)-5-amino-4-imidazolecarboxamide <=> Tetrahydrofolate + 1-(5'-Phosphoribosyl)-5-formamido-4-imidazolecarboxamide (R04560, EC 2.1.2.3). Catalysed by phosphoribosylaminoimidazolecarboxamide formyltransferase / IMP cyclohydrolase: purH (SPPN_00795).
(11) 1-(5'-Phosphoribosyl)-5-formamido-4-imidazolecarboxamide <=> IMP. IMP + H2O <=> 1-(5'-Phosphoribosyl)-5-formamido-4-imidazolecarboxamide (R01127, EC 3.5.4.10). Catalysed by phosphoribosylaminoimidazolecarboxamide formyltransferase / IMP cyclohydrolase: purH.

Guanine ribonucleotide biosynthesis, IMP => GDP,GTP (module M00050, complete in this genome)
(1) IMP => Xanthosine 5'-phosphate. IMP + NAD+ + H2O <=> Xanthosine 5'-phosphate + NADH + H+ (R01130, EC 1.1.1.205). Catalysed by IMP dehydrogenase: SPPN_11335.
(2) Xanthosine 5'-phosphate => GMP. ATP + Xanthosine 5'-phosphate + Ammonia <=> AMP + Diphosphate + GMP (R01230, EC 6.3.5.2). Catalysed by GMP synthase (glutamine-hydrolysing): guaA (SPPN_07120). Alternatively: ATP + Xanthosine 5'-phosphate + L-Glutamine + H2O <=> AMP + Diphosphate + GMP + L-Glutamate (R01231, EC 6.3.5.2). Catalysed by GMP synthase (glutamine-hydrolysing): guaA.
(3) GMP <=> GDP. ATP + GMP <=> ADP + GDP (R00332, EC 2.7.4.8). Catalysed by guanylate kinase: gmk (SPPN_09265).
(4) GDP <=> GTP. ATP + GDP <=> ADP + GTP (R00330, EC 2.7.4.6). Catalysed by nucleoside-diphosphate kinase: ndk (SPPN_10060).

Adenine ribonucleotide biosynthesis, IMP => ADP,ATP (module M00049, complete in this genome)
(1) IMP => N6-(1,2-Dicarboxyethyl)-AMP. GTP + IMP + L-Aspartate <=> GDP + Orthophosphate + N6-(1,2-Dicarboxyethyl)-AMP (R01135, EC 6.3.4.4). Catalysed by adenylosuccinate synthase: SPPN_00465.
(2) N6-(1,2-Dicarboxyethyl)-AMP => AMP. N6-(1,2-Dicarboxyethyl)-AMP <=> Fumarate + AMP (R01083, EC 4.3.2.2). Catalysed by adenylosuccinate lyase: SPPN_00825.
(3) AMP <=> ADP. ATP + AMP <=> 2 ADP (R00127, EC 2.7.4.3). Catalysed by adenylate kinase: adk (SPPN_01880).
(4) ADP <=> ATP. ATP + NDP <=> ADP + Nucleoside triphosphate (R00331, EC 2.7.4.6). Catalysed by nucleoside-diphosphate kinase: ndk.

Deoxyribonucleotide biosynthesis, ADP/GDP/CDP/UDP => dATP/dGTP/dCTP/dUTP (module M00053, complete in this genome)
(1) ADP => dADP. dADP + Thioredoxin disulfide + H2O <=> Thioredoxin + ADP (R02017, EC 1.17.4.1). Catalysed by ribonucleoside-diphosphate reductase alpha chain: SPPN_05735; ribonucleoside-diphosphate reductase beta chain: nrdF (SPPN_05740).
(2) dADP <=> dATP. ATP + dADP <=> ADP + dATP (R01137, EC 2.7.4.6). Catalysed by nucleoside-diphosphate kinase: ndk.
(3) New starting compound: GDP => dGDP. dGDP + Thioredoxin disulfide + H2O <=> GDP + Thioredoxin (R02019, EC 1.17.4.1). Catalysed by ribonucleoside-diphosphate reductase alpha chain: SPPN_05735; ribonucleoside-diphosphate reductase beta chain: nrdF.
(4) dGDP <=> dGTP. ATP + dGDP <=> ADP + dGTP (R01857, EC 2.7.4.6). Catalysed by nucleoside-diphosphate kinase: ndk.
(5) New starting compound: CDP => dCDP. dCDP + Thioredoxin disulfide + H2O <=> Thioredoxin + CDP (R02024, EC 1.17.4.1). Catalysed by ribonucleoside-diphosphate reductase alpha chain: SPPN_05735; ribonucleoside-diphosphate reductase beta chain: nrdF.
(6) dCDP => dCTP. ATP + dCDP <=> ADP + dCTP (R02326, EC 2.7.4.6). Catalysed by nucleoside-diphosphate kinase: ndk.
(7) New starting compound: UDP => dUDP. dUDP + Thioredoxin disulfide + H2O <=> Thioredoxin + UDP (R02018, EC 1.17.4.1). Catalysed by ribonucleoside-diphosphate reductase alpha chain: SPPN_05735; ribonucleoside-diphosphate reductase beta chain: nrdF.
(8) dUDP => dUTP. ATP + dUDP <=> ADP + dUTP (R02331, EC 2.7.4.6). Catalysed by nucleoside-diphosphate kinase: ndk.

Further reactions
Inosine <=> Hypoxanthine. Inosine + Orthophosphate <=> Hypoxanthine + alpha-D-Ribose 1-phosphate (R01863, EC 2.4.2.1). Catalysed by purine-nucleoside phosphorylase: SPPN_04215; purine-nucleoside phosphorylase: deoD (SPPN_04225).
Guanosine <=> Guanine. Guanosine + Orthophosphate <=> Guanine + alpha-D-Ribose 1-phosphate (R02147, EC 2.4.2.1). Catalysed by purine-nucleoside phosphorylase: SPPN_04215; purine-nucleoside phosphorylase: deoD.
D-Ribose 5-phosphate => 5-Phospho-alpha-D-ribose 1-diphosphate. ATP + D-Ribose 5-phosphate <=> AMP + 5-Phospho-alpha-D-ribose 1-diphosphate (R01049, EC 2.7.6.1). Catalysed by ribose-phosphate pyrophosphokinase: SPPN_00505, SPPN_05290.
1-(5'-Phosphoribosyl)-5-amino-4-imidazolecarboxamide <=> 5-Amino-4-imidazolecarboxyamide. 1-(5'-Phosphoribosyl)-5-amino-4-imidazolecarboxamide + Diphosphate <=> 5-Amino-4-imidazolecarboxyamide + 5-Phospho-alpha-D-ribose 1-diphosphate (R04378, EC 2.4.2.7). Catalysed by adenine phosphoribosyltransferase: SPPN_07745.
Hypoxanthine => IMP. IMP + Diphosphate <=> Hypoxanthine + 5-Phospho-alpha-D-ribose 1-diphosphate (R01132, EC 2.4.2.8). Catalysed by hypoxanthine phosphoribosyltransferase: SPPN_00060.
Adenine <=> Deoxyadenosine. Deoxyadenosine + Orthophosphate <=> Adenine + 2-Deoxy-D-ribose 1-phosphate (R02557, EC 2.4.2.1). Catalysed by purine-nucleoside phosphorylase: SPPN_04215; purine-nucleoside phosphorylase: deoD.
dAMP <=> dADP. ATP + dAMP <=> ADP + dADP (R01547, EC 2.7.4.3). Catalysed by adenylate kinase: adk.
Deoxyinosine <=> Hypoxanthine. Deoxyinosine + Orthophosphate <=> Hypoxanthine + 2-Deoxy-D-ribose 1-phosphate (R02748, EC 2.4.2.1). Catalysed by purine-nucleoside phosphorylase: SPPN_04215; purine-nucleoside phosphorylase: deoD.
AMP <=> Adenine. AMP + Diphosphate <=> Adenine + 5-Phospho-alpha-D-ribose 1-diphosphate (R00190, EC 2.4.2.7). Catalysed by adenine phosphoribosyltransferase: SPPN_07745.
Adenosine <=> Adenine. Adenosine + Orthophosphate <=> Adenine + alpha-D-Ribose 1-phosphate (R01561, EC 2.4.2.1). Catalysed by purine-nucleoside phosphorylase: SPPN_04215; purine-nucleoside phosphorylase: deoD.
Xanthine => Xanthosine 5'-phosphate. Xanthosine 5'-phosphate + Diphosphate <=> Xanthine + 5-Phospho-alpha-D-ribose 1-diphosphate (R02142, EC 2.4.2.22, 2.4.2.8). Catalysed by hypoxanthine phosphoribosyltransferase: SPPN_00060; xanthine phosphoribosyltransferase: SPPN_08700.
Xanthosine <=> Xanthine. Xanthosine + Orthophosphate <=> Xanthine + alpha-D-Ribose 1-phosphate (R02297, EC 2.4.2.1). Catalysed by purine-nucleoside phosphorylase: SPPN_04215; purine-nucleoside phosphorylase: deoD.
P1,P4-Bis(5'-adenosyl)tetraphosphate => ADP. P1,P4-Bis(5'-adenosyl)tetraphosphate + H2O <=> 2 ADP (R00125, EC 3.6.1.41). Catalysed by bis(5'-nucleosyl)-tetraphosphatase (symmetrical): SPPN_09400.
ATP => dATP. ATP + Formate <=> dATP + CO2 + H2O (R11634, EC 1.1.98.6). Catalysed by ribonucleoside-triphosphate reductase (formate): SPPN_01745.
GMP => IMP. IMP + Ammonia + NADP+ <=> GMP + NADPH + H+ (R01134, EC 1.7.1.7). Catalysed by GMP reductase: SPPN_06165.
Guanine => GMP. GMP + Diphosphate <=> Guanine + 5-Phospho-alpha-D-ribose 1-diphosphate (R01229, EC 2.4.2.22, 2.4.2.8). Catalysed by hypoxanthine phosphoribosyltransferase: SPPN_00060; xanthine phosphoribosyltransferase: SPPN_08700.
dGTP => dGMP. dGTP + H2O <=> dGMP + Diphosphate (R01855, EC 3.6.1.-). Catalysed by XTP/dITP diphosphohydrolase: SPPN_09635.
dGMP <=> dGDP. ATP + dGMP <=> ADP + dGDP (R02090, EC 2.7.4.8). Catalysed by guanylate kinase: gmk.
N6-Succino-2-amino-2'-deoxyadenylate => dZMP. N6-Succino-2-amino-2'-deoxyadenylate <=> dZMP + Fumarate (R12851, EC 4.3.2.2). Catalysed by adenylosuccinate lyase: SPPN_00825.
dZMP => dZDP. dZMP + ATP <=> dZDP + ADP (R12852, EC 2.7.4.8). Catalysed by guanylate kinase: gmk.
dZDP => dZTP. dZDP + ATP <=> dZTP + ADP (R12853, EC 2.7.4.6). Catalysed by nucleoside-diphosphate kinase: ndk.
Deoxyguanosine <=> Guanine. Deoxyguanosine + Orthophosphate <=> Guanine + 2-Deoxy-D-ribose 1-phosphate (R01969, EC 2.4.2.1). Catalysed by purine-nucleoside phosphorylase: SPPN_04215; purine-nucleoside phosphorylase: deoD.
GTP => Guanosine 3'-diphosphate 5'-triphosphate. ATP + GTP <=> AMP + Guanosine 3'-diphosphate 5'-triphosphate (R00429, EC 2.7.6.5). Catalysed by GTP diphosphokinase / guanosine-3',5'-bis(diphosphate) 3'-diphosphatase: SPPN_07995; GTP pyrophosphokinase: SPPN_05455.
Guanosine 3',5'-bis(diphosphate) <=> GDP. Guanosine 3',5'-bis(diphosphate) + H2O <=> GDP + Diphosphate (R00336, EC 3.1.7.2). Catalysed by GTP diphosphokinase / guanosine-3',5'-bis(diphosphate) 3'-diphosphatase: SPPN_07995.
GTP => dGTP. GTP + Formate <=> dGTP + CO2 + H2O (R11633, EC 1.1.98.6). Catalysed by ribonucleoside-triphosphate reductase (formate): SPPN_01745.
IDP <=> ITP. ATP + IDP <=> ADP + ITP (R00722, EC 2.7.4.6). Catalysed by nucleoside-diphosphate kinase: ndk.
ITP => IMP. ITP + H2O <=> IMP + Diphosphate (R00720, EC 3.6.1.66). Catalysed by XTP/dITP diphosphohydrolase: SPPN_09635.
ADP-ribose => D-Ribose 5-phosphate. ADP-ribose + H2O <=> AMP + D-Ribose 5-phosphate (R01054, EC 3.6.1.13, 3.6.1.-). Catalysed by ADP-ribose diphosphatase: SPPN_04985.
alpha-D-Ribose 1-phosphate <=> D-Ribose 5-phosphate (R01057, EC 5.4.2.2, 5.4.2.7). Catalysed by phosphoglucomutase: SPPN_07340; phosphopentomutase: SPPN_04205.
XTP => Xanthosine 5'-phosphate. XTP + H2O <=> Xanthosine 5'-phosphate + Diphosphate (R02720, EC 3.6.1.66). Catalysed by XTP/dITP diphosphohydrolase: SPPN_09635.
dIDP <=> dITP. ATP + dIDP <=> ADP + dITP (R03530, EC 2.7.4.6). Catalysed by nucleoside-diphosphate kinase: ndk.
dITP => 2'-Deoxyinosine 5'-phosphate. dITP + H2O <=> 2'-Deoxyinosine 5'-phosphate + Diphosphate (R03531, EC 3.6.1.66). Catalysed by XTP/dITP diphosphohydrolase: SPPN_09635.

Compounds on the reference map, across all species
ATP; ADP; CO2; Ammonia; AMP; GDP; Glycine; DNA; GTP; RNA; Glyoxylate; 3'-Phosphoadenylyl sulfate; Adenosine 3',5'-bisphosphate; Sulfate; L-Glutamine; ITP; Urea; IDP; D-Ribose 5-phosphate; 5-Phospho-alpha-D-ribose 1-diphosphate; IMP; dATP; GMP; Adenine; Carbamoyl phosphate; dADP; Oxalate; Adenosine; Adenylyl sulfate; Guanine; Hypoxanthine; dGTP; HCO3-; Inosine; ADP-ribose; Deoxyguanosine; dAMP; dGDP; dGMP; Urate; Xanthine; Guanosine; Allantoate; Deoxyadenosine; 3',5'-Cyclic AMP; (S)-Ureidoglycolate; alpha-D-Ribose 1-phosphate; Xanthosine 5'-phosphate; XTP; Oxalureate; 3',5'-Cyclic GMP; Guanosine 3',5'-bis(diphosphate); P1,P4-Bis(5'-adenosyl)tetraphosphate; P1,P4-Bis(5'-guanosyl) tetraphosphate; dIDP; dITP; 3'-AMP; Oxamate; Xanthosine; (S)-Ureidoglycine; (R)(-)-Allantoin; (S)-Allantoin; 2',3'-Cyclic AMP; N-Formiminoglycine; 5-Phosphoribosylamine; Aminoimidazole ribotide; Adenosine tetraphosphate; Inosine 5'-tetraphosphate; N6-(1,2-Dicarboxyethyl)-AMP; 5'-Phosphoribosylglycinamide; 5-Amino-4-imidazolecarboxyamide; 5'-Phosphoribosyl-N-formylglycinamide; P1,P4-Bis(5'-xanthosyl) tetraphosphate; Guanosine 3'-diphosphate 5'-triphosphate; 2-(Formamido)-N1-(5'-phosphoribosyl)acetamidine; 1-(5'-Phosphoribosyl)-5-amino-4-imidazolecarboxamide; 1-(5'-Phosphoribosyl)-5-formamido-4-imidazolecarboxamide; 1-(5-Phospho-D-ribosyl)-5-amino-4-imidazolecarboxylate; 1-(5'-Phosphoribosyl)-5-amino-4-(N-succinocarboxamide)-imidazole; 5-Aminoimidazole; Deoxyinosine; Urate-3-ribonucleoside; 5-Ureido-4-imidazole carboxylate; 5-Amino-4-imidazole carboxylate; Acetyl adenylate; Guanosine 3'-phosphate; 2',3'-Cyclic GMP; Imidazolone; 2'-Deoxyinosine 5'-phosphate; P1,P3-Bis(5'-adenosyl) triphosphate; 5'-Benzoylphosphoadenosine; 5'-Butyrylphosphoinosine; 5-Hydroxyisourate; 5-Hydroxy-2-oxo-4-ureido-2,5-dihydro-1H-imidazole-5-carboxylate; 5-Carboxyamino-1-(5-phospho-D-ribosyl)imidazole; N6-Succino-2-amino-2'-deoxyadenylate; dZMP; dZDP; dZTP; 8-Hydroxyadenine; 2,8-Dihydroxyadenine

Modules complete in this genome
De novo purine biosynthesis, PRPP + glutamine => IMP (M00048)
Adenine ribonucleotide biosynthesis, IMP => ADP,ATP (M00049)
Guanine ribonucleotide biosynthesis, IMP => GDP,GTP (M00050)
Deoxyribonucleotide biosynthesis, ADP/GDP/CDP/UDP => dATP/dGTP/dCTP/dUTP (M00053)
PRPP biosynthesis, ribose-5P => PRPP (M00005)

Related pathways
Pentose phosphate pathway; Arginine biosynthesis; Alanine, aspartate and glutamate metabolism; Glycine, serine and threonine metabolism; Glyoxylate and dicarboxylate metabolism; Thiamine metabolism; Riboflavin metabolism; Folate biosynthesis
